# Alcoholism - Leopardus geoffroyi (Geoffroy's cat)
KEGG pathway lgf05034
Organism: Leopardus geoffroyi (Geoffroy's cat) (Eukaryotes > Animals > Mammals > Carnivora)
Derived from the reference map by orthology, which does not show that the pathway is active here.
Class: Human Diseases > Substance dependence

Interactions and regulation (reference wiring, genes placed by orthology)
* Ethanol inhibits GRIN1 group (GRIN1, GRIN2A, GRIN2B, GRIN2C, GRIN2D, GRIN3A, GRIN3B).
* HDAC1 group (HDAC1, HDAC2, HDAC3, HDAC4, HDAC5, HDAC6, HDAC7, HDAC8, HDAC9, HDAC10, HDAC11) binds the complex of 123594141 [H2A]/123609470 [H2A] + 123598628 [H2B]/123609497 [H2B].
* Dopamine activates DRD2 and DRD1.
* DRD2 activates GNAI3 group (GNAI3, GNAI2, GNAI1, GNAO1, GNB1, GNB2, GNB5, GNG3, GNG5, GNG7, GNG8, GNG10, GNG11, GNG12, GNG14, GNG13, GNGT1, GNGT2, 123600746 [GNG3]).
* GNAI3 group activates ADCY5.
* ADCY5 activates 3',5'-Cyclic AMP.
* 3',5'-Cyclic AMP activates PRKACB/PRKACA.
* PRKACB/PRKACA activates CREB1 group (CREB1, ATF2, ATF4, CREB3L4, CREB3, CREB3L1, CREB3L3, CREB3L2, CREB5, ATF6B) by phosphorylation.
* CREB1 group induces expression of CRH, NPY and BDNF.
* BDNF activates NTRK2.
* Ethanol inhibits SLC29A3/SLC29A2/SLC29A1.
* Adenosine activates ADORA2A/ADORA2B.
* SOS1/SOS2 activates HRAS/KRAS/NRAS.
* HRAS/KRAS/NRAS activates ARAF/BRAF/RAF1.
* ARAF/BRAF/RAF1 activates MAP2K1 by phosphorylation.
* MAP2K1 activates MAPK1/MAPK3 by phosphorylation.
* MAPK1/MAPK3 indirectly induces expression of PDYN.
* CALM3 group (CALM3, CALM2, CALML4, CALM1, CALML6, 123590535 [CALM], 123590817 [CALM]) activates CAMKK1/CAMKK2 and HRAS/KRAS/NRAS.
* MAPK1/MAPK3 indirectly activates CREB1 group.
* CREB1 group induces expression of FOSB.
* CAMKK1/CAMKK2 activates CAMK4.
* CAMK4 activates CREB1 group by phosphorylation.
* PKIA inhibits PRKACB/PRKACA.
* PRKACB/PRKACA activates PPP1R1B and GRIN1 group by phosphorylation.
* PPP1R1B inhibits PPP1CB/PPP1CC/PPP1CA.
* PPP1CB/PPP1CC/PPP1CA inhibits GRIN1 group by dephosphorylation.

Genes
* MAOB (123594037): monoamine oxidase [K00274; EC 1.4.3.4]
* MAOA (123595368): monoamine oxidase [K00274; EC 1.4.3.4]
* TH (123602094): tyrosine 3-monooxygenase [K00501; EC 1.14.16.2]
* CAMKK1 (123603157): calcium/calmodulin-dependent protein kinase kinase 1 [K00908; EC 2.7.11.17]
* DDC (123606192): aromatic-L-amino-acid/L-tryptophan decarboxylase [K01593; EC 4.1.1.28, 4.1.1.105]
* CALM3 (123578148): calmodulin [K02183]
* CALM2 (123580752): calmodulin [K02183]
* CALML4 (123582821): calmodulin [K02183]
* CALM1 (123584214): calmodulin [K02183]
* 123590535: calmodulin [K02183]
* 123590817: calmodulin [K02183]
* CALML6 (123599782): calmodulin [K02183]
* HRAS (123602147): GTPase HRas [K02833]
* SOS1 (123581212): son of sevenless [K03099]
* SOS2 (123583804): son of sevenless [K03099]
* DRD1 (123610331): dopamine receptor D1 [K04144]
* DRD2 (123600672): dopamine receptor D2 [K04145]
* ADORA2A (123587464): adenosine receptor A2a [K04266]
* ADORA2B (123603070): adenosine receptor A2b [K04267]
* PRKACB (123598133): protein kinase A [K04345; EC 2.7.11.11]
* PRKACA (123605395): protein kinase A [K04345; EC 2.7.11.11]
* GNG12 (123598043): guanine nucleotide-binding protein G(I)/G(S)/G(O) subunit gamma-12 [K04347]
* GNG14 (123605336): guanine nucleotide-binding protein G(I)/G(S)/G(O) subunit gamma-12 [K04347]
* BDNF (123601523): brain-derived neurotrophic factor [K04355]
* NTRK2 (123593307): neurotrophic tyrosine kinase receptor type 2 [K04360; EC 2.7.10.1]
* GRB2 (123604564): growth factor receptor-bound protein 2 [K04364]
* BRAF (123606964): B-Raf proto-oncogene serine/threonine-protein kinase [K04365; EC 2.7.11.1]
* RAF1 (123605995): RAF proto-oncogene serine/threonine-protein kinase [K04366; EC 2.7.11.1]
* MAP2K1 (123582852): mitogen-activated protein kinase kinase 1 [K04368; EC 2.7.12.2]
* MAPK1 (123587689): mitogen-activated protein kinase 1/3 [K04371; EC 2.7.11.24]
* MAPK3 (123589819): mitogen-activated protein kinase 1/3 [K04371; EC 2.7.11.24]
* ATF4 (123591500): cyclic AMP-dependent transcription factor ATF-4 [K04374]
* ATF2 (123599104): cyclic AMP-dependent transcription factor ATF-2 [K04450]
* GNAO1 (123579178): guanine nucleotide-binding protein G(o) subunit alpha [K04534]
* GNB1 (123597035): guanine nucleotide-binding protein G(I)/G(S)/G(T) subunit beta-1 [K04536]
* GNB2 (123589736): guanine nucleotide-binding protein G(I)/G(S)/G(T) subunit beta-2 [K04537]
* GNB5 (123583009): guanine nucleotide-binding protein subunit beta-5 [K04539]
* 123600746: guanine nucleotide-binding protein G(I)/G(S)/G(O) subunit gamma-3 [K04540]
* GNG3 (123601839): guanine nucleotide-binding protein G(I)/G(S)/G(O) subunit gamma-3 [K04540]
* GNG5 (123598141): guanine nucleotide-binding protein G(I)/G(S)/G(O) subunit gamma-5 [K04542]
* GNG7 (123605062): guanine nucleotide-binding protein G(I)/G(S)/G(O) subunit gamma-7 [K04543]
* GNG8 (123578146): guanine nucleotide-binding protein G(I)/G(S)/G(O) subunit gamma-8 [K04544]
* GNG10 (123593137): guanine nucleotide-binding protein G(I)/G(S)/G(O) subunit gamma-10 [K04545]
* GNG11 (123606436): guanine nucleotide-binding protein G(I)/G(S)/G(O) subunit gamma-11 [K04546]
* GNG13 (123589436): guanine nucleotide-binding protein G(I)/G(S)/G(O) subunit gamma-13 [K04547]
* GNGT1 (123606435): guanine nucleotide-binding protein G(T) subunit gamma-T1 [K04548]
* GNGT2 (123603505): guanine nucleotide-binding protein G(I)/G(S)/G(O) subunit gamma-T2 [K04549]
* GNAI3 (123598399): guanine nucleotide-binding protein G(i) subunit alpha [K04630]
* GNAI2 (123605651): guanine nucleotide-binding protein G(i) subunit alpha [K04630]
* GNAI1 (123606376): guanine nucleotide-binding protein G(i) subunit alpha [K04630]
* SLC6A3 (123583959): solute carrier family 6 (neurotransmitter transporter, dopamine) member 3 [K05036]
* GRIN1 (123593831): glutamate receptor ionotropic, NMDA 1 [K05208]
* GRIN2A (123589657): glutamate receptor ionotropic, NMDA 2A [K05209]
* GRIN2B (123591726): glutamate receptor ionotropic, NMDA 2B [K05210]
* GRIN2C (123604521): glutamate receptor ionotropic, NMDA 2C [K05211]
* GRIN2D (123578107): glutamate receptor ionotropic, NMDA 2D [K05212]
* GRIN3A (123593662): glutamate receptor ionotropic, NMDA 3A [K05213]
* GRIN3B (123604976): glutamate receptor ionotropic, NMDA 3B [K05214]
* NPY (123606563): neuropeptide Y [K05232]
* CRH (123586131): corticotropin-releasing hormone [K05256]
* CAMK4 (123609574): calcium/calmodulin-dependent protein kinase IV [K05869; EC 2.7.11.17]
* CREB1 (123599378): cyclic AMP-responsive element-binding protein 1 [K05870]
* HDAC1 (123597533): histone deacetylase 1/2 [K06067; EC 3.5.1.98]
* HDAC2 (123608888): histone deacetylase 1/2 [K06067; EC 3.5.1.98]
* PPP1CB (123581293): serine/threonine-protein phosphatase PP1 catalytic subunit [K06269; EC 3.1.3.16]
* PPP1CC (123587273): serine/threonine-protein phosphatase PP1 catalytic subunit [K06269; EC 3.1.3.16]
* PPP1CA (123601998): serine/threonine-protein phosphatase PP1 catalytic subunit [K06269; EC 3.1.3.16]
* SHC1 (123586715): SHC-transforming protein 1 [K06279]
* CAMKK2 (123588219): calcium/calmodulin-dependent protein kinase kinase 2 [K07359; EC 2.7.11.17]
* KRAS (123591324): GTPase KRas [K07827]
* NRAS (123598503): GTPase NRas [K07828]
* ADCY5 (123610975): adenylate cyclase 5 [K08045; EC 4.6.1.1]
* SLC18A2 (123577132): MFS transporter, DHA1 family, solute carrier family 18 (vesicular amine transporter), member A1/2 [K08155]
* SLC18A1 (123582755): MFS transporter, DHA1 family, solute carrier family 18 (vesicular amine transporter), member A1/2 [K08155]
* ARAF (123595376): A-Raf proto-oncogene serine/threonine-protein kinase [K08845; EC 2.7.11.1]
* FOSB (123578197): protein FosB [K09029]
* CREB5 (123606620): cyclic AMP-responsive element-binding protein 5 [K09047]
* CREB3L4 (123586687): cyclic AMP-responsive element-binding protein 3 [K09048]
* CREB3 (123593561): cyclic AMP-responsive element-binding protein 3 [K09048]
* CREB3L1 (123602264): cyclic AMP-responsive element-binding protein 3 [K09048]
* CREB3L3 (123605120): cyclic AMP-responsive element-binding protein 3 [K09048]
* CREB3L2 (123606929): cyclic AMP-responsive element-binding protein 3 [K09048]
* ATF6B (123608179): cyclic AMP-dependent transcription factor ATF-6 beta [K09049]
* 123594141: histone H2A-Bbd type 1-like isoform X1 [K11251]
* 123609470: histone H2A type 1-B [K11251]
* 123598628: histone H2B type 2-E-like [K11252]
* 123609497: histone H2B type 1-C/E/F/G/I-like [K11252]
* 123609507: histone H4 [K11254]
* 123609510: histone H4 [K11254]
* HDAC3 (123605192): histone deacetylase 3 [K11404; EC 3.5.1.98]
* HDAC8 (123595168): histone deacetylase 8 [K11405; EC 3.5.1.98]
* HDAC4 (123599881): histone deacetylase 4/5 [K11406; EC 3.5.1.98]
* HDAC5 (123603807): histone deacetylase 4/5 [K11406; EC 3.5.1.98]
* HDAC6 (123594747): histone deacetylase 6 [K11407; EC 3.5.1.98]
* HDAC7 (123591550): histone deacetylase 7 [K11408; EC 3.5.1.98]
* HDAC9 (123606520): histone deacetylase 9 [K11409; EC 3.5.1.98]
* HDAC11 (123606032): histone deacetylase 11 [K11418; EC 3.5.1.98]
* SLC29A3 (123577376): solute carrier family 29 (equilibrative nucleoside transporter), member 1/2/3 [K15014]
* SLC29A2 (123602341): solute carrier family 29 (equilibrative nucleoside transporter), member 1/2/3 [K15014]
* SLC29A1 (123608438): solute carrier family 29 (equilibrative nucleoside transporter), member 1/2/3 [K15014]
* PPP1R1B (123603594): protein phosphatase 1 regulatory subunit 1B [K15494]
* PDYN (123580405): proenkephalin B (prodynorphin) [K15840]
* PKIA (123586017): cAMP-dependent protein kinase inhibitor alpha [K15985]
* SHC2 (123604940): SHC-transforming protein 2 [K17447]
* SHC3 (123592464): SHC-transforming protein 3 [K17448]
* SHC4 (123583052): SHC-transforming protein 4 [K17449]
* HDAC10 (123590193): histone deacetylase 10 [K18671; EC 3.5.1.98]
